Glycerol degradation via glycerol kinase pathway in Segniliparus rotundus DSM 44985

Class: Polyol metabolism. Proteins placed by automatic annotation (unreviewed entries).

Sub-pathway: sn-glycerol 3-phosphate from glycerol
Step 1 of 1: glycerol kinase (EC 2.7.1.30). Genes: glpK (Srot_2988, D6ZEE0)
  glycerol + ATP = sn-glycerol 3-phosphate + ADP + H(+) [RHEA:21644]
